RNA biosynthesis > RNA polymerase II-dependent transcription > transcription initiation > TFIIa basal transcription factor heterodimer > large subunit
Erigeron canadensis, MapMan bin assignment (PLAZA 5.0)

Identifier: 15.3.3.1.1
Parent bin: RNA biosynthesis > RNA polymerase II-dependent transcription > transcription initiation > TFIIa basal transcription factor heterodimer

Genes assigned to this bin (2):
- ECA247G2536
- ECA248G3960
